Mycolic acid biosynthesis - Pollutimonas sp. M17
KEGG pathway poll00074
Organism: Pollutimonas sp. M17 (Prokaryotes > Bacteria > Betaproteobacteria > Pollutimonas)
Derived from the reference map by orthology, which does not show that the pathway is active here.
Class: Metabolism > Lipid metabolism

[Reactions]
- Malonyl-CoA + Acyl-carrier protein => Malonyl-[acyl-carrier protein]. Malonyl-CoA + Acyl-carrier protein <=> CoA + Malonyl-[acyl-carrier protein] (R01626, EC 2.3.1.39). Catalysed by [acyl-carrier-protein] S-malonyltransferase: fabD (OEG81_05535).
- Apo-[acyl-carrier protein] => Acyl-carrier protein. CoA + Apo-[acyl-carrier protein] <=> Adenosine 3',5'-bisphosphate + Acyl-carrier protein (R01625, EC 2.7.8.7). Catalysed by holo-[acyl-carrier protein] synthase: acpS (OEG81_10815).

[Other genes on the map]
- acpP (OEG81_05545): acyl carrier protein [K02078]
